Protoheme biosynthesis in Truepera radiovictrix DSM 17093

Class: Porphyrin-containing compound metabolism. Proteins placed by automatic annotation (unreviewed entries).

Sub-pathway: protoheme from protoporphyrin-IX
Step 1 of 1: protoporphyrin ferrochelatase (EC 4.98.1.1); coproporphyrin ferrochelatase (EC 4.99.1.9). Genes: hemH (Trad_0218, D7CXZ8)
  heme b + 2 H(+) = protoporphyrin IX + Fe(2+) [RHEA:22584]
  Fe-coproporphyrin III + 2 H(+) = coproporphyrin III + Fe(2+) [RHEA:49572]

Not placed at a step:
Member: coproporphyrinogen III oxidase (coproporphyrin-forming) (EC 1.3.3.15). Genes: Trad_0583 (D7CSV2)
  coproporphyrinogen III + 3 O2 = coproporphyrin III + 3 H2O2 [RHEA:43436]
